TCA cycle, glyoxylate bypass in Roseinatronobacter S2

Genome GCF_029581395.1 (Alphaproteobacteria); 1 of 2 orthologous groups present.

- AceB, Malate synthase (COG2225; EC 2.3.3.9): P8S53_RS10250 (WP_277803873.1, 716 aa)
  glyoxylate + acetyl-CoA + H2O = (S)-malate + CoA + H(+)
Not found in this genome: AceA (COG2224)
